Photosynthesis > photophosphorylation > photosystem II > assembly > LHCII-stabilizing factor  (SEP3)
Glycine max, MapMan bin assignment (PLAZA 5.0)

Identifier: 1.1.1.3.23
Parent bin: Photosynthesis > photophosphorylation > photosystem II > assembly

Genes assigned to this bin (3):
- LOC100780555 (light-harvesting complex-like protein 3 isotype 2, chloroplastic)
- LOC100789538 (light-harvesting complex-like protein 3 isotype 2, chloroplastic)
- LOC100802326 (chlorophyll A-B binding family protein)
